Organism: Chenopodium quinoa
Source: MapMan bin assignment (PLAZA 5.0)

Genes assigned to this bin (2):
- LOC110692772 (diphosphomevalonate decarboxylase MVD2, peroxisomal-like)
- LOC110732714 (diphosphomevalonate decarboxylase MVD2, peroxisomal-like)

MapMan bin: Secondary metabolism > terpenoids > mevalonate pathway > mevalonate diphosphate decarboxylase
Identifier: 9.1.1.6
Parent bin: Secondary metabolism > terpenoids > mevalonate pathway
